A KEGG organism pathway
Organism: Saccharopolyspora erythraea (Prokaryotes > Bacteria > Actinomycetota > Saccharopolyspora)
Derived from the reference map by orthology, which does not show that the pathway is active here.

[Reactions]
  Formaldehyde => Formate. Formaldehyde + NAD+ + H2O <=> Formate + NADH + H+ (R00604, EC 1.2.1.46). Catalysed by glutathione-independent formaldehyde dehydrogenase: fdhA (SACE_6562).
  Formaldehyde => Formate. 2 Formaldehyde + H2O <=> Formate + Methanol (R00614, EC 1.2.98.1). Catalysed by formaldehyde dismutase / methanol dehydrogenase: SACE_2386.
  2-Chloroethanol => Chloroacetaldehyde. 2-Chloroethanol + 2 Ferricytochrome c <=> Chloroacetaldehyde + 2 Ferrocytochrome c + 2 H+ (R05285, EC 1.1.2.8). Catalysed by alcohol dehydrogenase (cytochrome c): exaA (SACE_4449).
  Chloroacetaldehyde => Chloroacetic acid. Chloroacetaldehyde + NAD+ + H2O <=> Chloroacetic acid + NADH + H+ (R05286, EC 1.2.1.3). Catalysed by aldehyde dehydrogenase (NAD+): aldA (SACE_1341), SACE_6565, SACE_2895, SACE_3969, SACE_4926.
  Chloroacetic acid => Glycolate. Chloroacetic acid + H2O <=> Glycolate + Hydrochloric acid (R05287, EC 3.8.1.2, 3.8.1.3). Catalysed by 2-haloacid dehalogenase: dhlB (SACE_2965), hadL (SACE_4734), SACE_4364; haloacetate dehalogenase: SACE_2847, SACE_2200.
  trans-3-Chloro-2-propene-1-ol => trans-3-Chloroallyl aldehyde. trans-3-Chloro-2-propene-1-ol + NAD+ <=> trans-3-Chloroallyl aldehyde + NADH + H+ (R05233, EC 1.1.1.1). Catalysed by S-(hydroxymethyl)glutathione dehydrogenase / alcohol dehydrogenase: SACE_1946; alcohol dehydrogenase, propanol-preferring: SACE_2374, SACE_2738, SACE_2733, SACE_4519.
  trans-3-Chloroallyl aldehyde => trans-3-Chloroacrylic acid. trans-3-Chloroallyl aldehyde + H2O <=> trans-3-Chloroacrylic acid + 2 H+ (R05237, EC 1.2.1.3). Catalysed by aldehyde dehydrogenase (NAD+): aldA, SACE_6565, SACE_2895, SACE_3969, SACE_4926.
  cis-3-Chloro-2-propene-1-ol => cis-3-Chloroallyl aldehyde. cis-3-Chloro-2-propene-1-ol + NAD+ <=> cis-3-Chloroallyl aldehyde + NADH + H+ (R05234, EC 1.1.1.1). Catalysed by S-(hydroxymethyl)glutathione dehydrogenase / alcohol dehydrogenase: SACE_1946; alcohol dehydrogenase, propanol-preferring: SACE_2374, SACE_2738, SACE_2733, SACE_4519.
  cis-3-Chloroallyl aldehyde => cis-3-Chloroacrylic acid. cis-3-Chloroallyl aldehyde + H2O <=> cis-3-Chloroacrylic acid + 2 H+ (R05238, EC 1.2.1.3). Catalysed by aldehyde dehydrogenase (NAD+): aldA, SACE_6565, SACE_2895, SACE_3969, SACE_4926.

The pathway described above: Chloroalkane and chloroalkene degradation - Saccharopolyspora erythraea
KEGG pathway sen00625
Class: Metabolism > Xenobiotics biodegradation and metabolism
